Pathway: Protein export - Nocardia otitidiscaviarum
KEGG pathway nod03060
Organism: Nocardia otitidiscaviarum (Prokaryotes > Bacteria > Actinomycetota > Nocardia)
The steps and any description are KEGG's general ones. This genome's genes are matched to them by orthology.
Class: Genetic Information Processing > Folding, sorting and degradation

Genes
  secY (FOH10_26835): preprotein translocase subunit SecY [K03076]
  secE (FOH10_00320): preprotein translocase subunit SecE [K03073]
  secG (FOH10_16890): preprotein translocase subunit SecG [K03075]
  secD (FOH10_17830): protein translocase subunit SecD [K03072]
  secF (FOH10_17825): protein translocase subunit SecF [K03074]
  yajC (FOH10_17835): preprotein translocase subunit YajC [K03210]
  yidC (FOH10_31545): membrane protein insertase YidC [K03217]
  secA (FOH10_03725): preprotein translocase subunit SecA [K03070; EC 7.4.2.8]
  FOH10_21290: signal recognition particle protein [K03106; EC 3.6.5.4]
  ffs (FOH10_30285): signal recognition particle sRNA small type [K01983]
  ftsY (FOH10_21315): signal recognition particle-docking protein FtsY [K03110]
  FOH10_08285: ArsA family ATPase [K01551; EC 7.3.2.7, 7.3.-.-]
  FOH10_12450: Sec-independent protein translocase subunit TatA [K03116]
  tatB (FOH10_02960): Sec-independent protein translocase subunit TatB [K03117]
  tatC (FOH10_12455): twin-arginine translocase subunit TatC [K03118]
  lepB (FOH10_21245): signal peptidase I [K03100; EC 3.4.21.89]
  FOH10_08565: signal peptidase II [K03101; EC 3.4.23.36]
